beta-Lactam resistance - Sphingobacterium faecium
KEGG pathway sfae01501
Organism: Sphingobacterium faecium (Prokaryotes > Bacteria > Bacteroidota > Sphingobacterium)
Derived from the reference map by orthology, which does not show that the pathway is active here.
Class: Human Diseases > Drug resistance: antimicrobial

The beta-lactam antibiotics are the most widely used group of antibiotics, which exert their effect by interfering with the structural crosslinking of peptidoglycans in bacterial cell walls. Over the past decades, a rapid increase in the number of beta-lactam-resistant clinical isolates is observed. Bacterial resistance to beta-lactam antibiotics can be achieved by any of the following strategies: producing inactivating enzymes called beta-lactamases, altering the beta-lactam targets of penicillin-binding proteins (PBPs), reducing transport of beta-lactams into the periplasmic space via changes in porins, and using the mechanisms for exclusion of beta-lactams by way of efflux pumps. Resistance may result from intrinsic properties of organisms, through gene mutations, and through plasmid- and transposon-specified genes.

Interactions and regulation (reference wiring, genes placed by orthology):
- Key: -> activation, -| inhibition, => induced expression, =| repressed expression, --- binding, -+- dissociation, ..> indirect effect, -/- lost interaction, ... state change.
- MUK51_19080 [nagZ] -| MUK51_00685 [blaI]/MUK51_14975 [blaI] (indirect effect)
- MUK51_00685 [blaI]/MUK51_14975 [blaI] =| bla
- bla -| beta-Lactam antibiotics
- beta-Lactam antibiotics -| MUK51_00220 [mrcA]; mrdA; MUK51_14285 [ftsI]; the complex of MUK51_02155 [acrB] group (MUK51_02155 [acrB], MUK51_03310 [acrB], MUK51_03995 [acrB], MUK51_05515 [acrB], MUK51_06820 [acrB], MUK51_07760 [acrB], MUK51_12165 [acrB], MUK51_13500 [acrB], MUK51_17505 [acrB], MUK51_18610 [acrB]) + MUK51_02160 [acrA] group (MUK51_02160 [acrA], MUK51_03305 [acrA], MUK51_04000 [acrA], MUK51_05510 [acrA], MUK51_06815 [acrA], MUK51_07755 [acrA], MUK51_12160 [acrA], MUK51_13495 [acrA], MUK51_17500 [acrA], MUK51_18605 [acrA]) + MUK51_02100 [tolC] group (MUK51_02100 [tolC], MUK51_02930 [tolC], MUK51_04005 [tolC], MUK51_05505 [tolC], MUK51_09855 [tolC], MUK51_10695 [tolC], MUK51_10755 [tolC], MUK51_11190 [tolC], MUK51_14790 [tolC], MUK51_18615 [tolC], MUK51_02150 [oprM], MUK51_03315 [oprM], MUK51_12170 [oprM], MUK51_13505 [oprM], MUK51_17510 [oprM])
- beta-Lactam antibiotics -> MUK51_00690 [blaR1]/MUK51_14970 [blaR1]
- MUK51_00690 [blaR1]/MUK51_14970 [blaR1] -| MUK51_00685 [blaI]/MUK51_14975 [blaI]

Genes:
- MUK51_19080: glycoside hydrolase family 3 protein [K01207; EC 3.2.1.52]
- MUK51_00690: TonB-dependent receptor plug domain-containing protein [K02172]
- MUK51_14970: M56 family metallopeptidase [K02172]
- MUK51_00685: BlaI/MecI/CopY family transcriptional regulator [K02171]
- MUK51_14975: BlaI/MecI/CopY family transcriptional regulator [K02171]
- bla (MUK51_10025): class [K17836; EC 3.5.2.6]
- MUK51_02160: efflux RND transporter periplasmic adaptor subunit [K03585]
- MUK51_03305: efflux RND transporter periplasmic adaptor subunit [K03585]
- MUK51_04000: efflux RND transporter periplasmic adaptor subunit [K03585]
- MUK51_05510: efflux RND transporter periplasmic adaptor subunit [K03585]
- MUK51_06815: efflux RND transporter periplasmic adaptor subunit [K03585]
- MUK51_07755: efflux RND transporter periplasmic adaptor subunit [K03585]
- MUK51_12160: efflux RND transporter periplasmic adaptor subunit [K03585]
- MUK51_13495: efflux RND transporter periplasmic adaptor subunit [K03585]
- MUK51_17500: efflux RND transporter periplasmic adaptor subunit [K03585]
- MUK51_18605: efflux RND transporter periplasmic adaptor subunit [K03585]
- MUK51_02155: efflux RND transporter permease subunit [K18138]
- MUK51_03310: efflux RND transporter permease subunit [K18138]
- MUK51_03995: multidrug efflux RND transporter permease subunit [K18138]
- MUK51_05515: efflux RND transporter permease subunit [K18138]
- MUK51_06820: efflux RND transporter permease subunit [K18138]
- MUK51_07760: efflux RND transporter permease subunit [K18138]
- MUK51_12165: efflux RND transporter permease subunit [K18138]
- MUK51_13500: efflux RND transporter permease subunit [K18138]
- MUK51_17505: efflux RND transporter permease subunit [K18138]
- MUK51_18610: efflux RND transporter permease subunit [K18138]
- MUK51_02150: TolC family protein [K18139]
- MUK51_03315: TolC family protein [K18139]
- MUK51_12170: efflux transporter outer membrane subunit [K18139]
- MUK51_13505: TolC family protein [K18139]
- MUK51_17510: TolC family protein [K18139]
- MUK51_02100: TolC family protein [K12340]
- MUK51_02930: TolC family protein [K12340]
- MUK51_04005: TolC family protein [K12340]
- MUK51_05505: TolC family protein [K12340]
- MUK51_09855: TolC family protein [K12340]
- MUK51_10695: TolC family protein [K12340]
- MUK51_10755: TolC family protein [K12340]
- MUK51_11190: TolC family protein [K12340]
- MUK51_14790: TolC family protein [K12340]
- MUK51_18615: TolC family protein [K12340]
- MUK51_00220: penicillin-binding protein [K05366; EC 2.4.99.28, 3.4.16.4]
- mrdA (MUK51_03750): penicillin-binding protein 2 [K05515; EC 3.4.16.4]
- MUK51_14285: transpeptidase family protein [K03587; EC 3.4.16.4]

Modules complete in this genome:
- beta-Lactam resistance, Bla system (M00627)

Related pathways:
- Peptidoglycan biosynthesis
